# Carbapenem biosynthesis - Aeromonas caviae
KEGG pathway acav00332
Organism: Aeromonas caviae (Prokaryotes > Bacteria > other Gammaproteobacteria > Aeromonas)
Derived from the reference map by orthology, which does not show that the pathway is active here.
Only part of this genome's gene assignments is listed here.
Class: Metabolism > Biosynthesis of other secondary metabolites

## Reactions
* L-Glutamyl 5-phosphate => L-Glutamate 5-semialdehyde. L-Glutamate 5-semialdehyde + Orthophosphate + NADP+ <=> L-Glutamyl 5-phosphate + NADPH + H+ (R03313, EC 1.2.1.41). Catalysed by glutamate-5-semialdehyde dehydrogenase: VI35_04440.
